EMBL GEMs Bacillus circulans NBRC 13626: Histidine metabolism
Organism: Bacillus circulans NBRC 13626
7 reactions and 8 genes.
The model file names no subsystems; reactions are grouped by the subsystem or pathway that their identifiers have in BiGG, VMH, KEGG or MetaCyc, so a group may be only a fragment of its pathway.

1. Allantoate amidinohydrolase  reversible, EC 3.5.3.4
   Allantoate + H2O <-> (-)-Ureidoglycolate + Urea  (cytosol)
   Genes: FOC77_RS20820 [WP_061800373_1]

2. Histidinol-phosphatase, EC 3.1.3.15
   H2O + L-Histidinol phosphate -> L-Histidinol + Phosphate  (cytosol)
   Genes: FOC77_RS14325 [WP_047940626_1] or hisJ [WP_061798797_1]

3. Histidinol dehydrogenase, EC 1.1.1.23
   H2O + L-Histidinol + 2 NAD+ -> 3 H+ + L-Histidine + 2 NADH  (cytosol)
   Genes: hisD [WP_061800349_1]

4. 1-(5-phosphoribosyl)-5-[(5-phosphoribosylamino)methylideneamino)imidazole-4-carboxamide isomerase, EC 5.3.1.16
   1-(5-Phosphoribosyl)-5-[(5-phosphoribosylamino)methylideneamino]imidazole-4-carboxamide <-> 5-[(5-phospho-1-deoxyribulos-1-ylamino)methylideneamino]-1-(5-phosphoribosyl)imidazole-4-carboxamide  (cytosol)
   Genes: hisA [WP_061800343_1]

5. Phosphoribosylpyrophosphate synthetase, EC 2.7.6.1
   ATP + Alpha-D-Ribose 5-phosphate <-> AMP + H+ + 5-Phospho-alpha-D-ribose 1-diphosphate  (cytosol)
   Genes: FOC77_RS00885 [WP_047944366_1]

6. ATP phosphoribosyltransferase, EC 2.4.2.17
   ATP + 5-Phospho-alpha-D-ribose 1-diphosphate -> Diphosphate + 1-(5-Phosphoribosyl)-ATP  (cytosol)
   Genes: hisG [WP_047943767_1]

7. Phosphoribosyl-ATP pyrophosphatase, EC 3.6.1.31
   H2O + 1-(5-Phosphoribosyl)-ATP -> H+ + Diphosphate + 1-(5-Phosphoribosyl)-AMP  (cytosol)
   Genes: hisIE [WP_061800341_1]

Genes: FOC77_RS20820, hisG, hisD, FOC77_RS14325, hisJ, hisIE, hisA, FOC77_RS00885